# Acarbose and validamycin biosynthesis - Rhodopseudomonas boonkerdii
KEGG pathway rbk00525
Organism: Rhodopseudomonas boonkerdii (Prokaryotes > Bacteria > Alphaproteobacteria > Rhodopseudomonas)
Projected from a reference pathway through KEGG orthologs, so not all of it need apply to this organism.
Class: Metabolism > Biosynthesis of other secondary metabolites

Reactions
  D-Glucose 1-phosphate => dTDP-glucose. dTTP + D-Glucose 1-phosphate <=> Diphosphate + dTDP-glucose (R02328, EC 2.7.7.24). Catalysed by glucose-1-phosphate thymidylyltransferase: rfbA (E0H22_09185).
  dTDP-glucose => dTDP-4-oxo-6-deoxy-D-glucose. dTDP-glucose <=> dTDP-4-oxo-6-deoxy-D-glucose + H2O (R06513, EC 4.2.1.46). Catalysed by dTDP-glucose 4,6-dehydratase: rfbB (E0H22_09200).
